Organism: Selaginella moellendorffii
Source: MapMan bin assignment (PLAZA 5.0)

Genes assigned to this bin (1):
- SMO361G0474

MapMan bin: Coenzyme metabolism > FMN/FAD biosynthesis > FMN hydrolase
Identifier: 7.10.10
Parent bin: Coenzyme metabolism > FMN/FAD biosynthesis
